# Gatad2a
Organism: Rattus norvegicus (translated from human by orthology)
Evidence: text mining, prediction, high-throughput screens or automatic expansion of pathway diagrams; not curated as such by hand
Identifier: G3V8R7

Text-mined or predicted regulation:
- Fos (Protein c-Fos) regulates transcription of Gatad2a [ENCODE-proximal, PAZAR, DoRothEA confidence D; PMID 20139302]
- Transcription factors without a cited paper, each regulates transcription of Gatad2a: A0A0G2JXN7, A0A0G2K7Q3, A0A8I5ZJF5, A0A8I5ZW83, A0A8I5ZY95, A0A8I6AE94, A0A8I6AMA1, A6HIJ2, A6I0N3, A6IHA5, A6JIQ4, A6JL60, A6KCI3, Arid2, Arid3a, Atf7, Bcl6, Cebpz, Creb1, Crem, Cux1, E2f6, Ebf1, Erg, Esr2, Etv1, Etv4, Fli1, Foxp2, Grhl2, Ikzf1, Irf3, Kdm5b, Klf1, Klf5, Klf6, Maf, Max, Maz, Mbd1, Mbd3, Mxi1, Myc, Myod1, Nfe2, Nrf1, Pax5, Rbpj, Snai2, Sp4, Stat5b, Tal1, Tbp, Tcf12, Terf1, Terf2, Thap1, Usf2, Yy1, Zeb1, Zfp658, Zhx2, Zkscan1, Znf750 [ReMap, DoRothEA confidence D]; A0A8I5ZMQ8, Esr1, Foxa1, Gata2, Gata3, Hnf4a, Zfp263 [PAZAR, DoRothEA confidence D]; A6HTZ6 [ENCODE-proximal, JASPAR, ReMap, DoRothEA confidence C]; A6JL80, Elk1, Foxk2, Rara, Tcf3, Zbtb7a [ARACNe-GTEx, ReMap, DoRothEA confidence C]; A6K2T4 [ENCODE-proximal, HOCOMOCO, ReMap, DoRothEA confidence C]; E2f4 [ARACNe-GTEx, PAZAR, DoRothEA confidence D]; Egr1 [JASPAR, PAZAR, ReMap, DoRothEA confidence B]; Ets1, Mitf, Prdm14, Spi1, Tfap2c [PAZAR, ReMap, DoRothEA confidence B]; Mnt, Nfkb1 [ARACNe-GTEx, JASPAR, ReMap, DoRothEA confidence B]; Nfe2l2, Pknox1 [HOCOMOCO, ReMap, DoRothEA confidence C]; Nfya, Sp1, Sp2 [ENCODE-proximal, ReMap, DoRothEA confidence D]; Nfyb [ENCODE-proximal]; Runx1 [ARACNe-GTEx, PAZAR, ReMap, DoRothEA confidence B]; Znf143 [JASPAR, ReMap, DoRothEA confidence C]